Phenylalanine, tyrosine and tryptophan biosynthesis - Helicobacter felistomachi
KEGG pathway hfi00400
Organism: Helicobacter felistomachi (Prokaryotes > Bacteria > Campylobacterota > Helicobacter)
Genes are placed on KEGG's reference pathway by orthology. The organism may not use every step.
Only part of this genome's gene assignments is listed here.
Class: Metabolism > Amino acid metabolism

Shikimate pathway, phosphoenolpyruvate + erythrose-4P => chorismate (module M00022, complete in this genome):
1) Phosphoenolpyruvate + D-Erythrose 4-phosphate => 2-Dehydro-3-deoxy-D-arabino-heptonate 7-phosphate. Phosphoenolpyruvate + D-Erythrose 4-phosphate + H2O <=> 2-Dehydro-3-deoxy-D-arabino-heptonate 7-phosphate + Orthophosphate (R01826, EC 2.5.1.54). Catalysed by 3-deoxy-7-phosphoheptulonate synthase: aroF (NHP21005_18200).
2) 2-Dehydro-3-deoxy-D-arabino-heptonate 7-phosphate => 3-Dehydroquinate. 2-Dehydro-3-deoxy-D-arabino-heptonate 7-phosphate <=> 3-Dehydroquinate + Orthophosphate (R03083, EC 4.2.3.4). Catalysed by 3-dehydroquinate synthase: aroB (NHP21005_12280).
3) 3-Dehydroquinate <=> 3-Dehydroshikimate. 3-Dehydroquinate <=> 3-Dehydroshikimate + H2O (R03084, EC 4.2.1.10). Catalysed by 3-dehydroquinate dehydratase II: aroQ (NHP21005_18800).
4) 3-Dehydroshikimate <=> Shikimate. Shikimate + NADP+ <=> 3-Dehydroshikimate + NADPH + H+ (R02413, EC 1.1.1.25). Catalysed by shikimate dehydrogenase: aroE (NHP21005_00520).
5) Shikimate => Shikimate 3-phosphate. ATP + Shikimate <=> ADP + Shikimate 3-phosphate (R02412, EC 2.7.1.71). Catalysed by shikimate kinase: aroK (NHP21005_01730).
6) Shikimate 3-phosphate <=> 5-O-(1-Carboxyvinyl)-3-phosphoshikimate. Reaction R03460.
7) 5-O-(1-Carboxyvinyl)-3-phosphoshikimate => Chorismate. 5-O-(1-Carboxyvinyl)-3-phosphoshikimate <=> Chorismate + Orthophosphate (R01714, EC 4.2.3.5). Catalysed by chorismate synthase: aroC (NHP21005_05940).

Tryptophan biosynthesis, chorismate => tryptophan (module M00023, complete in this genome):
1) Chorismate => Anthranilate. Chorismate + Ammonia <=> Anthranilate + Pyruvate + H2O (R00985, EC 4.1.3.27). Catalysed by anthranilate synthase component I: trpE (NHP21005_05670); anthranilate synthase component II: trpG (NHP21005_05680). Alternatively: Chorismate + L-Glutamine <=> Anthranilate + Pyruvate + L-Glutamate (R00986, EC 4.1.3.27). Catalysed by anthranilate synthase component I: trpE; anthranilate synthase component II: trpG.
2) Anthranilate <=> N-(5-Phospho-D-ribosyl)anthranilate. Reaction R01073.
3) N-(5-Phospho-D-ribosyl)anthranilate <=> 1-(2-Carboxyphenylamino)-1-deoxy-D-ribulose 5-phosphate. Reaction R03509.
4) 1-(2-Carboxyphenylamino)-1-deoxy-D-ribulose 5-phosphate <=> Indoleglycerol phosphate. Reaction R03508.
5) Indoleglycerol phosphate <=> L-Tryptophan. L-Serine + Indoleglycerol phosphate <=> L-Tryptophan + D-Glyceraldehyde 3-phosphate + H2O (R02722, EC 4.2.1.20). Catalysed by tryptophan synthase alpha chain: trpA (NHP21005_06830).

Further reactions:
- Phenylpyruvate <=> L-Phenylalanine. L-Phenylalanine + 2-Oxoglutarate <=> Phenylpyruvate + L-Glutamate (R00694, EC 2.6.1.1). Catalysed by aspartate aminotransferase: aspB (NHP21005_05010).
- Prephenate <=> 3-(4-Hydroxyphenyl)pyruvate. Prephenate + NAD+ <=> 3-(4-Hydroxyphenyl)pyruvate + CO2 + NADH + H+ (R01728, EC 1.3.1.12). Catalysed by prephenate dehydrogenase: tyrA (NHP21005_11110).
- 3-(4-Hydroxyphenyl)pyruvate <=> L-Tyrosine. L-Tyrosine + 2-Oxoglutarate <=> 3-(4-Hydroxyphenyl)pyruvate + L-Glutamate (R00734, EC 2.6.1.1). Catalysed by aspartate aminotransferase: aspB.
- Indoleglycerol phosphate <=> Indole. Indoleglycerol phosphate <=> Indole + D-Glyceraldehyde 3-phosphate (R02340, EC 4.2.1.20). Catalysed by tryptophan synthase alpha chain: trpA.
- Indole => L-Tryptophan. L-Serine + Indole <=> L-Tryptophan + H2O (R00674, EC 4.2.1.20). Catalysed by tryptophan synthase alpha chain: trpA.

Modules complete in this genome:
- Shikimate pathway, phosphoenolpyruvate + erythrose-4P => chorismate (M00022)
- Tryptophan biosynthesis, chorismate => tryptophan (M00023)
